Urate degradation in Blattella germanica

Class: Purine metabolism. Proteins placed by automatic annotation (unreviewed entries).

Sub-pathway: (S)-allantoin from urate
Step 1 of 3: factor independent urate hydroxylase (EC 1.7.3.3). Genes: UOX (A0A068TJT1)
  urate + O2 + H2O = 5-hydroxyisourate + H2O2 [RHEA:21368]
